Organism: Pisum sativum
Source: MapMan bin assignment (PLAZA 5.0)

Coat protein II (COPII) coatomer machinery (20):
Psat0s3087g0080, Psat1g160680, Psat2g012760, Psat2g178000, Psat3g012960, Psat3g152440, Psat4g022240, Psat4g072360, Psat4g206920, Psat5g097160, Psat5g102120, Psat5g216200, Psat5g246680, Psat5g278560, Psat6g024720, Psat6g231520, Psat7g013920, Psat7g158440, Psat7g216440, Psat7g222680

Protein cargo receptor activities (21):
Psat0s2137g0040, Psat0s375g0080, Psat0s5685g0040, Psat1g071000, Psat1g224800, Psat2g003280, Psat2g078760, Psat2g126640, Psat2g126680, Psat2g126760, Psat2g126920, Psat2g179920, Psat3g070360, Psat3g115760, Psat3g199600, Psat4g069120, Psat5g166640, Psat6g072480, Psat6g205200, Psat7g061640, Psat7g156120

Tethering (6):
Psat3g008960, Psat5g058840, Psat5g127440, Psat2g051160, Psat7g198120, Psat7g161320

MapMan bin: Vesicle trafficking > ER export trafficking
Identifier: 22.1
Parent bin: Vesicle trafficking
Child terms with annotated genes: Vesicle trafficking > ER export trafficking > Coat protein II (COPII) coatomer machinery (20); Vesicle trafficking > ER export trafficking > protein cargo receptor activities (21); Vesicle trafficking > ER export trafficking > vesicle tethering (6)
